Pathway: Nucleotide excision repair - Streptomyces prasinus
KEGG pathway spra03420
Organism: Streptomyces prasinus (Prokaryotes > Bacteria > Actinomycetota > Streptomyces)
The steps and any description are KEGG's general ones. This genome's genes are matched to them by orthology.
Class: Genetic Information Processing > Replication and repair

Genes:
mfd (CP972_14890): transcription-repair coupling factor [K03723; EC 5.6.2.4]
uvrA (CP972_08895): excinuclease ABC subunit UvrA [K03701]
uvrA (CP972_33845): excinuclease ABC subunit A [K03701]
uvrB (CP972_08950): excinuclease ABC subunit UvrB [K03702]
uvrC (CP972_08865): excinuclease ABC subunit UvrC [K03703]
pcrA (CP972_21895): DNA helicase PcrA [K03657; EC 5.6.2.4]
CP972_23655: ATP-dependent helicase [K03657; EC 5.6.2.4]
CP972_23675: ATP-dependent DNA helicase UvrD2 [K03657; EC 5.6.2.4]
polA (CP972_09165): DNA polymerase I [K02335; EC 2.7.7.7]
ligA (CP972_24955): NAD-dependent DNA ligase LigA [K01972; EC 6.5.1.2]
ligA (CP972_03390): NAD-dependent DNA ligase LigA [K01972; EC 6.5.1.2]
CP972_16200: helicase [K10843; EC 5.6.2.4]
